Organism: Vitis vinifera
Source: GrapeCyc enzyme list, placed on PMN pathways by enzyme name (computationally predicted pathway/genome database)

Reaction steps:
1. campesterol => campest-4-en-3β-ol (EC 5.3.3.1)
   no enzyme is linked to this step in the database
2. campest-4-en-3β-ol + NAD+ => campest-4-en-3-one + NADH + H+ (EC 1.1.1.357)
   no enzyme is linked to this step in the database
3. H+ + campest-4-en-3-one + dioxygen + NADPH => (22α)-hydroxy-campest-4-en-3-one + H2O + NADP+ (EC 1.14.13)
   enzyme: campest-4-en-3-one hydroxylase, encoded by Vitvi14g01657, Vitvi04g01278, Vitvi12g00767
4. H+ + campesterol + dioxygen + NADPH => (22α)-hydroxy-campesterol + H2O + NADP+ (EC 1.14.13)
   enzyme: campesterol,NADPH:oxygen oxidoreductase, encoded by Vitvi14g01657, Vitvi04g01278, Vitvi12g00767
5. (22α)-hydroxy-campesterol + an oxidized electron carrier => (22α)-hydroxy-campest-4-en-3-one + a reduced two electron carrier (EC 1.1.99)
   no enzyme is linked to this step in the database
6. H+ + (22α)-hydroxy-campest-4-en-3-one + NADPH => (22S,24R)-22-hydroxy-5α-ergostan-3-one + NADP+ (EC 1.3.1)
   no enzyme is linked to this step in the database
   follows step 3
7. H+ + campest-4-en-3-one + NADPH => (5α)-campestan-3-one + NADP+ (EC 1.3.1)
   no enzyme is linked to this step in the database
   follows step 2
8. H+ + (5α)-campestan-3-one + dioxygen + NADPH => (22S,24R)-22-hydroxy-5α-ergostan-3-one + H2O + NADP+ (EC 1.14.13)
   no enzyme is linked to this step in the database
9. (22S,24R)-22-hydroxy-5α-ergostan-3-one + a reduced two electron carrier => 6-deoxocathasterone + an oxidized electron carrier (EC 1.1)
   no enzyme is linked to this step in the database
   follows step 6
10. (5α)-campestan-3-one + a reduced two electron carrier => campestanol + an oxidized electron carrier (EC 1.1)
   no enzyme is linked to this step in the database
   follows step 7
11. H+ + campestanol + dioxygen + NADPH => 6-deoxocathasterone + H2O + NADP+ (EC 1.14.13)
   enzyme: campestanol hydroxylase, encoded by Vitvi14g01657, Vitvi04g01278, Vitvi12g00767
12. 6-deoxocathasterone + dioxygen + a reduced two electron carrier => 6-deoxoteasterone + H2O + an oxidized electron carrier (EC 1.14.99)
   enzyme: 6-deoxocathasterone hydroxylase, encoded by Vitvi13g00033
   follows step 9
13. 6-deoxoteasterone + an oxidized electron carrier => 3-dehydro-6-deoxoteasterone + a reduced two electron carrier (EC 1.1)
   no enzyme is linked to this step in the database
14. (22S,24R)-22-hydroxy-5α-ergostan-3-one + dioxygen + NADPH + H+ => 3-dehydro-6-deoxoteasterone + NADP+ + H2O (EC 1.14.13.112)
   enzyme: (22S)-22-hydroxy-5alpha-campestan-3-one C-23 hydroxylase, encoded by Vitvi09g00172, Vitvi04g01385
   follows step 6
15. H+ + (22α)-hydroxy-campest-4-en-3-one + NADPH + dioxygen => (22R,23R)-22,23-dihydroxy-campest-4-en-3-one + NADP+ + H2O (EC 1.14.13)
   enzyme: (22S)-22-hydroxy-campest-4-en-3-one C-23 hydroxylase, encoded by Vitvi09g00172, Vitvi04g01385
   follows step 5
16. H+ + (22α)-hydroxy-campesterol + NADPH + dioxygen => (22R,23R)-22,23-dihydroxycampesterol + NADP+ + H2O (EC 1.14.13)
   enzyme: (22S)-22-hydroxy-campesterol C-23 hydroxylase, encoded by Vitvi09g00172, Vitvi04g01385
   follows step 4
17. (22R,23R)-22,23-dihydroxycampesterol + an oxidized electron carrier => (22R,23R)-22,23-dihydroxy-campest-4-en-3-one + a reduced two electron carrier (EC 1.1.99)
   no enzyme is linked to this step in the database
18. (22R,23R)-22,23-dihydroxy-campest-4-en-3-one + a reduced two electron carrier => 3-dehydro-6-deoxoteasterone + an oxidized electron carrier (EC 1.1)
   no enzyme is linked to this step in the database
   follows step 15
19. 3-dehydro-6-deoxoteasterone + a reduced two electron carrier => 6-deoxotyphasterol + an oxidized electron carrier (EC 1.1)
   no enzyme is linked to this step in the database
   follows step 14, 13
20. a reduced two electron carrier + (22S,24R)-22-hydroxy-5α-ergostan-3-one => 3-epi-6-deoxocathasterone + an oxidized electron carrier (EC 1.1.99)
   no enzyme is linked to this step in the database
   follows step 6
21. H+ + 3-epi-6-deoxocathasterone + NADPH + dioxygen => 6-deoxotyphasterol + NADP+ + H2O (EC 1.14.13)
   enzyme: 3-epi-6-deoxocathasterone C-23 hydroxylase, encoded by Vitvi09g00172, Vitvi04g01385

Genes (6): Vitvi14g01657, Vitvi04g01278, Vitvi12g00767, Vitvi13g00033, Vitvi09g00172, Vitvi04g01385

Pathway name: brassinosteroid biosynthesis II

Identifier: PWY-2582
Synonyms: brassinosteroid biosynthesis - C-22 oxidation branch
Pathway class: Brassinosteroid Biosynthesis
Part of: superpathway of C28 brassinosteroid biosynthesis
Linked pathways: 6-deoxotyphasterol -> brassinosteroid biosynthesis I
Evidence in the reference record: experimental
References: PMID 10377996, 12376657, 17138693

Summary (from the reference record of this pathway):
Brassinosteroids are steroidal hormones that regulate the growth and development of plants. Brassinosteroids are C27, C28 and C29 steroids depending on their C-24 alkyl substituents. More than 50 free, naturally occurring brassinosteroids have been identified in plants, of which brassinolide (BL) is the most biologically active C28, and together with its C28 congeners, is distributed widely in the plant kingdom [PMID 15012241]. The biosynthesis pathway of brassinolide was initially elucidated using cultured Catharanthus roseus cells. Extensive metabolic studies suggested parallel-branched brassinolide pathways, namely the early and late C-6 oxidation pathways [PMID 14502988]. It has been proposed that the late C-6 oxidation pathway plays a predominant role in the light, whereas the early C-6 oxidation pathway is dominant in the dark (see brassinosteroid biosynthesis I) [PMID 10982435]. Recent studies suggest that there is a crosstalk between these parallel pathways, implying that they are not totally autonomous. The operation of an early C-22 oxidation branch of the brassinosteroid biosynthetic pathway has also been demonstrated [PMID 12376657]. The existence of this alternative biosynthesis branch has been postulated from the study of the Arabidopsis thaliana sax1 and det2 mutants. This novel bypass pathway is composed of C22-hydroxylated compounds. The sax1 phenotype could be rescued by application of synthetic 22α-hydroxy-campest-4-en-3-one and 22α-hydroxy-5α-campestan-3-one. These compounds have since been detected in planta [PMID 12376657, 11489171]. This C22α-hydroxy pathway seems to be active in the dark as, under those conditions, its compounds can also phenotypically restore dwf4 and det2 [PMID 10377996]. The Arabidopsis DWF4 which encodes a CYP90B1 monooxygenase was subsequently cloned. In vitro kinetic analysis showed that the Km value for campesterol was 9 times lower than that for campestanol, and that the catalytic efficiency (Kcat/Km) for campesterol was 325 times higher than that for campestanol [PMID 16460510]. In Arabidopsis seedlings, the concentration of campesterol was found to be 58 times higher than that of campestanol. Taken together it suggests that campesterol is the major substrate of CYP90B1 and that the C-22 hydroxylation branch is the main route of brassinosteroid biosynthesis in plants (at least in Arabidopsis) [PMID 16460510]. Additional shortcuts by C-23 hydroxylation have also been detected recently [PMID 17138693].
